Beta-ketoadipate pathway in Pseudomonas brassicae

Class: Aromatic compound metabolism. Proteins placed by automatic annotation (unreviewed entries).

Sub-pathway: acetyl-CoA and succinyl-CoA from 3-oxoadipate
Step 1 of 2: 3-oxoadipate CoA-transferase (EC 2.8.3.6). Genes: G3436_02365 (A0A6B3NI27), G3436_10170 (A0A6B3NUU8), G3436_11995 (A0A6B3NVU4), G3436_10165 (A0A6B3NX44)
  3-oxoadipate + succinyl-CoA = 3-oxoadipyl-CoA + succinate [RHEA:12048]
